# Trichormus variabilis NIES-23

Carbohydrate-active enzymes of this genome, by CAZy family (locus or protein name [GenBank protein]).
Taxonomy ID: 1973479
Lineage: cellular organisms; Bacteria; Bacillati; Cyanobacteriota/Melainabacteria group; Cyanobacteriota; Cyanophyceae; Nostocales; Nostocaceae; Trichormus; Trichormus variabilis
Glycoside Hydrolases (GH) in 34 proteins; GlycosylTransferases (GT) in 138 proteins; Carbohydrate Esterases (CE) in 5 proteins; Carbohydrate-Binding Modules (CBM) in 8 proteins

GH3
  NIES23_02200 [BAY67447.1]
GH5
  NIES23_40780 [BAY71261.1]
GH10
  NIES23_28600 [BAY70060.1]
GH13
  NIES23_30590 [BAY70257.1]
  NIES23_44600 [BAY71640.1]
  NIES23_05950 [BAY67813.1]
  NIES23_39510 [BAY71137.1]
GH13+CBM20
  NIES23_39530 [BAY71139.1]
GH15
  NIES23_53920 [BAY72564.1]
GH23
  NIES23_49100 [BAY72086.1]
GH24
  NIES23_49660 [BAY72142.1]
GH31
  NIES23_31820 [BAY70378.1]
  NIES23_37410 [BAY70930.1]
GH37
  NIES23_39500 [BAY71136.1]
GH38
  NIES23_46400 [BAY71818.1]
GH57
  NIES23_08540 [BAY68071.1]
  NIES23_51110 [BAY72287.1]
  NIES23_44220 [BAY71602.1]
GH65
  NIES23_34020 [BAY70595.1]
  NIES23_48580 [BAY72034.1]
GH77
  NIES23_22920 [BAY69498.1]
GH100
  NIES23_46120 [BAY71791.1]
  NIES23_53210 [BAY72496.1]
GH102
  NIES23_13460 [BAY68558.1]
  NIES23_43590 [BAY71539.1]
GH104
  NIES23_11620 [BAY68376.1]
  NIES23_58740 [BAY73046.1]
GH116
  NIES23_12260 [BAY68440.1]
GH133
  NIES23_30530 [BAY70251.1]
GH176
  NIES23_41160 [BAY71299.1]
GHnc
  NIES23_51250 [BAY72301.1]
GT1
  NIES23_36020 [BAY70794.1]
  NIES23_06930 (fragment) [BAY67911.1]
  NIES23_36040 [BAY70796.1]
  NIES23_06940 (fragment) [BAY67912.1]
  NIES23_36030 [BAY70795.1]
GT2
  NIES23_35090 [BAY70701.1]
  NIES23_28430 [BAY70043.1]
  NIES23_39260 [BAY71112.1]
  NIES23_08110 [BAY68028.1]
  NIES23_14800 [BAY68692.1]
  NIES23_35240 [BAY70716.1]
  NIES23_11780 [BAY68392.1]
  NIES23_01530 [BAY67380.1]
  NIES23_38250 [BAY71012.1]
  NIES23_47090 [BAY71886.1]
  NIES23_01580 [BAY67385.1]
  NIES23_28530 [BAY70053.1]
  NIES23_14840 [BAY68696.1]
  NIES23_15890 [BAY68800.1]
  NIES23_36480 [BAY70839.1]
  NIES23_45720 [BAY71751.1]
  NIES23_29040 [BAY70104.1]
  NIES23_12500 [BAY68464.1]
  NIES23_02780 (fragment) [BAY67504.1]
  NIES23_03730 [BAY67599.1]
  NIES23_28360 [BAY70036.1]
  NIES23_21770 [BAY69383.1]
  NIES23_38580 [BAY71045.1]
  NIES23_06960 [BAY67914.1]
  NIES23_12380 [BAY68452.1]
  NIES23_14760 [BAY68688.1]
  NIES23_01570 [BAY67384.1]
  NIES23_06950 [BAY67913.1]
  NIES23_29030 [BAY70103.1]
  NIES23_01290 [BAY67356.1]
  NIES23_15900 [BAY68801.1]
  NIES23_36090 [BAY70801.1]
  NIES23_18000 [BAY69010.1]
  NIES23_14810 [BAY68693.1]
  NIES23_14860 [BAY68698.1]
  NIES23_32030 [BAY70399.1]
  NIES23_12480 [BAY68462.1]
  NIES23_14830 [BAY68695.1]
  NIES23_12750 [BAY68489.1]
  NIES23_12460 [BAY68460.1]
  NIES23_01590 [BAY67386.1]
  NIES23_47100 [BAY71887.1]
  NIES23_33450 [BAY70540.1]
  NIES23_14750 [BAY68687.1]
  NIES23_47130 [BAY71890.1]
  NIES23_32670 [BAY70463.1]
  NIES23_25490 [BAY69750.1]
  NIES23_12470 [BAY68461.1]
  NIES23_43510 [BAY71531.1]
  NIES23_28980 [BAY70098.1]
  NIES23_58050 [BAY72977.1]
GT2+GT41
  NIES23_43520 [BAY71532.1]
GT4
  NIES23_12490 [BAY68463.1]
  NIES23_36070 [BAY70799.1]
  NIES23_49150 [BAY72091.1]
  NIES23_29050 [BAY70105.1]
  NIES23_51470 [BAY72322.1]
  NIES23_28990 [BAY70099.1]
  NIES23_28350 [BAY70035.1]
  NIES23_32400 [BAY70436.1]
  NIES23_18450 [BAY69054.1]
  NIES23_28480 [BAY70048.1]
  NIES23_36470 [BAY70838.1]
  NIES23_14710 [BAY68683.1]
  NIES23_36450 [BAY70836.1]
  NIES23_14770 [BAY68689.1]
  NIES23_12760 [BAY68490.1]
  NIES23_28490 (fragment) [BAY70049.1]
  NIES23_33980 (SusA) [BAY70591.1]
  NIES23_36010 [BAY70793.1]
  NIES23_12730 [BAY68487.1]
  NIES23_09570 [BAY68173.1]
  NIES23_09130 [BAY68129.1]
  NIES23_14700 [BAY68682.1]
  NIES23_61700 [BAY73342.1]
  NIES23_26010 [BAY69801.1]
  NIES23_21190 [BAY69325.1]
  NIES23_21180 (HepB) [BAY69324.1]
  NIES23_36460 [BAY70837.1]
  NIES23_27890 [BAY69989.1]
  NIES23_06720 (SqdX) [BAY67890.1]
  NIES23_39430 [BAY71129.1]
  NIES23_14820 [BAY68694.1]
  NIES23_28380 [BAY70038.1]
  NIES23_43790 [BAY71559.1]
  NIES23_47990 [BAY71975.1]
  NIES23_36000 [BAY70792.1]
  NIES23_00610 [BAY67289.1]
  NIES23_17900 [BAY69000.1]
  NIES23_48590 [BAY72035.1]
  NIES23_12720 [BAY68486.1]
  NIES23_12420 [BAY68456.1]
  NIES23_47140 [BAY71891.1]
  NIES23_25910 [BAY69792.1]
  NIES23_11270 [BAY68341.1]
  NIES23_06990 [BAY67917.1]
  NIES23_39420 [BAY71128.1]
  NIES23_36310 [BAY70822.1]
  NIES23_37520 [BAY70940.1]
  NIES23_36430 [BAY70834.1]
  NIES23_43770 [BAY71557.1]
  NIES23_04340 [BAY67656.1]
  NIES23_36080 [BAY70800.1]
  NIES23_06980 [BAY67916.1]
  NIES23_37160 [BAY70905.1]
GT5
  NIES23_38130 [BAY71000.1]
  NIES23_02710 [BAY67497.1]
GT9
  NIES23_35750 [BAY70767.1]
GT14
  NIES23_27380 [BAY69938.1]
GT19
  NIES23_06800 (LpxB) [BAY67898.1]
GT26
  NIES23_00970 (RffM) [BAY67324.1]
  NIES23_28340 [BAY70034.1]
GT28
  NIES23_42640 [BAY71446.1]
GT35
  NIES23_50710 [BAY72247.1]
  NIES23_12160 [BAY68430.1]
GT39
  NIES23_15630 [BAY68774.1]
GT41
  NIES23_43560 [BAY71536.1]
GT51
  NIES23_13930 [BAY68605.1]
  NIES23_29930 [BAY70192.1]
  NIES23_37360 [BAY70925.1]
  NIES23_13630 [BAY68575.1]
  NIES23_35080 (PbpB) [BAY70700.1]
  NIES23_37340 [BAY70923.1]
GT119
  NIES23_44500 [BAY71630.1]
  NIES23_39370 (FtsW) [BAY71123.1]
GT121
  NIES23_34810 [BAY70674.1]
GTnc
  NIES23_24260 [BAY69631.1]
  NIES23_12700 [BAY68484.1]
  NIES23_43800 [BAY71560.1]
  NIES23_37540 [BAY70942.1]
  NIES23_37530 [BAY70941.1]
  NIES23_27650 [BAY69965.1]
CE4
  NIES23_00620 [BAY67290.1]
  NIES23_27600 [BAY69960.1]
  NIES23_01830 [BAY67410.1]
CE9
  NIES23_47860 [BAY71962.1]
CE11
  NIES23_06770 [BAY67895.1]
CBM12
  NIES23_19070 [BAY69116.1]
CBM48+GH13
  NIES23_45080 (GlgB) [BAY71688.1]
  NIES23_46680 [BAY71845.1]
  NIES23_39520 [BAY71138.1]
CBM50
  NIES23_19050 [BAY69114.1]
  NIES23_17720 [BAY68982.1]
  NIES23_35700 [BAY70762.1]